Cell Envelope Biosynthesis in Geodermatophilus soli DSM 45843
Subsystem of EMBL GEMs Geodermatophilus soli DSM 45843, a genome-scale metabolic model of Geodermatophilus soli DSM 45843. It holds 107 reactions and 44 genes.
The model file names no subsystems; reactions are grouped by the subsystem or pathway that their identifiers have in BiGG, VMH, KEGG or MetaCyc, so a group may be only a fragment of its pathway.

- Acetoacetyl-ACP + H+ + NADPH ⇌ (3R)-3-Hydroxyacyl-[acyl-carrier protein] + NADP+ in the cytosol. 3-oxoacyl-[acyl-carrier-protein] reductase (n-C4:0) (EC 1.1.1.100), encoded by WP_091240395.1 or WP_091241260.1 or WP_091246565.1 or WP_091246589.1 or WP_091247404.1 or WP_091248463.1.
- (3R)-3-Hydroxyacyl-[acyl-carrier protein] → But-2-enoyl-[acyl-carrier protein] + H2O in the cytosol. 3-hydroxyacyl-[acyl-carrier-protein] dehydratase (n-C4:0) (EC 4.2.1.58), no gene assigned.
- But-2-enoyl-[acyl-carrier protein] + H+ + NADH → Butyryl-ACP (n-C4:0ACP) + NAD+ in the cytosol. Enoyl-[acyl-carrier-protein] reductase (NADH) (n-C4:0) (EC 2.3.1.-), no gene assigned.
- Butyryl-ACP (n-C4:0ACP) + H+ + Malonyl-[acyl-carrier protein] → 3-Oxohexanoyl-[acyl-carrier protein] + Acyl carrier protein + CO2 in the cytosol. 3-oxoacyl-[acyl-carrier-protein] synthase (n-C6:0) (EC 2.3.1.86), encoded by WP_091248980.1.
- 3-Oxohexanoyl-[acyl-carrier protein] + H+ + NADPH ⇌ (R)-3-Hydroxyhexanoyl-[acyl-carrier protein] + NADP+ in the cytosol. 3-oxoacyl-[acyl-carrier-protein] reductase (n-C6:0) (EC 2.3.1.86), encoded by WP_091240395.1 or WP_091241260.1 or WP_091246565.1 or WP_091246589.1 or WP_091247404.1 or WP_091248463.1.
- (R)-3-Hydroxyhexanoyl-[acyl-carrier protein] → H2O + Trans-Hex-2-enoyl-[acyl-carrier protein] in the cytosol. 3-hydroxyacyl-[acyl-carrier-protein] dehydratase (n-C6:0) (EC 4.2.1.59), no gene assigned.
- H+ + NADH + Trans-Hex-2-enoyl-[acyl-carrier protein] → Hexanoyl-ACP (n-C6:0ACP) + NAD+ in the cytosol. Enoyl-[acyl-carrier-protein] reductase (NADH) (n-C6:0) (EC 2.3.1.-), no gene assigned.
- H+ + Hexanoyl-ACP (n-C6:0ACP) + Malonyl-[acyl-carrier protein] → 3-Oxooctanoyl-[acyl-carrier protein] + Acyl carrier protein + CO2 in the cytosol. 3-oxoacyl-[acyl-carrier-protein] synthase (n-C8:0) (EC 2.3.1.86), encoded by WP_091248980.1.
- 3-Oxooctanoyl-[acyl-carrier protein] + H+ + NADPH ⇌ (R)-3-Hydroxyoctanoyl-[acyl-carrier protein] + NADP+ in the cytosol. 3-oxoacyl-[acyl-carrier-protein] reductase (n-C8:0) (EC 2.3.1.86), encoded by WP_091240395.1 or WP_091241260.1 or WP_091246565.1 or WP_091246589.1 or WP_091247404.1 or WP_091248463.1.
- Acyl carrier protein + ATP + Tetradecanoate (n-C14:0) → AMP + Myristoyl-ACP (n-C14:0ACP) + Diphosphate in the cytosol. Acyl-[acyl-carrier-protein] synthetase (n-C14:0) (EC 6.2.1.20), no gene assigned.
- H+ + Malonyl-[acyl-carrier protein] + Myristoyl-ACP (n-C14:0ACP) → 3-Oxohexadecanoyl-[acyl-carrier protein] + Acyl carrier protein + CO2 in the cytosol. 3-oxoacyl-[acyl-carrier-protein] synthase (n-C16:0) (EC 2.3.1.86), encoded by WP_091248980.1.
- 3-Oxohexadecanoyl-[acyl-carrier protein] + H+ + NADPH ⇌ R-3-hydroxypalmitoyl-[acyl-carrier protein] + NADP+ in the cytosol. 3-oxoacyl-[acyl-carrier-protein] reductase (n-C16:0) (EC 2.3.1.86), encoded by WP_091240395.1 or WP_091241260.1 or WP_091246565.1 or WP_091246589.1 or WP_091247404.1 or WP_091248463.1.
- R-3-hydroxypalmitoyl-[acyl-carrier protein] → H2O + Trans-Hexadec-2-enoyl-[acyl-carrier protein] in the cytosol. 3-hydroxyacyl-[acyl-carrier-protein] dehydratase (n-C16:0) (EC 4.2.1.59), no gene assigned.
- H+ + NADH + Trans-Hexadec-2-enoyl-[acyl-carrier protein] → NAD+ + Palmitoyl-ACP (n-C16:0ACP) in the cytosol. Enoyl-[acyl-carrier-protein] reductase (NADH) (n-C16:0) (EC 1.3.1.9), no gene assigned.
- H+ + Malonyl-[acyl-carrier protein] + Palmitoyl-ACP (n-C16:0ACP) → 3-Oxooctadecanoyl-[acyl-carrier protein] + Acyl carrier protein + CO2 in the cytosol. 3-oxoacyl-[acyl-carrier-protein] synthase (n-C18:0) (EC 2.3.1.41), encoded by WP_091248980.1.
- 3-Oxooctadecanoyl-[acyl-carrier protein] + H+ + NADPH ⇌ (R)-3-Hydroxyoctadecanoyl-[acyl-carrier protein] + NADP+ in the cytosol. 3-oxoacyl-[acyl-carrier-protein] reductase (n-C18:0) (EC 1.1.1.100), encoded by WP_091240395.1 or WP_091241260.1 or WP_091246565.1 or WP_091246589.1 or WP_091247404.1 or WP_091248463.1.
- (R)-3-Hydroxyoctadecanoyl-[acyl-carrier protein] → H2O + Trans-octadec-2-enoyl-[acyl-carrier protein] in the cytosol. 3-hydroxyacyl-[acyl-carrier-protein] dehydratase (n-C18:0) (EC 4.2.1.61), no gene assigned.
- H+ + NADH + Trans-octadec-2-enoyl-[acyl-carrier protein] → NAD+ + Octadecanoyl-ACP (n-C18:0ACP) in the cytosol. Enoyl-[acyl-carrier-protein] reductase (NADH) (n-C18:0) (EC 1.3.1.9), no gene assigned.
- Acyl carrier protein + ATP + Tetradecenoate (n-C14:1) → AMP + Diphosphate + Cis-tetradec-7-enoyl-[acyl-carrier protein] (n-C14:1) in the cytosol. Acyl-[acyl-carrier-protein] synthetase  (n-C14:1) (EC 6.2.1.20), no gene assigned.
- H+ + Malonyl-[acyl-carrier protein] + Cis-tetradec-7-enoyl-[acyl-carrier protein] (n-C14:1) → 3-oxo-cis-palm-9-eoyl-[acyl-carrier protein] + Acyl carrier protein + CO2 in the cytosol. 3-oxoacyl-[acyl-carrier-protein] synthase (n-C16:1) (EC 2.3.1.41), encoded by WP_091248980.1.
- 3-oxo-cis-palm-9-eoyl-[acyl-carrier protein] + H+ + NADPH → (R)-3-hydroxy-cis-palm-9-eoyl-[acyl-carrier protein] + NADP+ in the cytosol. 3-oxoacyl-[acyl-carrier-protein] reductase (n-C16:1) (EC 1.1.1.100), encoded by WP_091240395.1 or WP_091241260.1 or WP_091246565.1 or WP_091246589.1 or WP_091247404.1 or WP_091248463.1.
- (R)-3-hydroxy-cis-palm-9-eoyl-[acyl-carrier protein] → H2O + Trans-3-cis-9-palmitoleoyl-[acyl-carrier protein] in the cytosol. 3-hydroxyacyl-[acyl-carrier-protein] dehydratase (n-C16:1) (EC 4.2.1.61), no gene assigned.
- H+ + NADH + Trans-3-cis-9-palmitoleoyl-[acyl-carrier protein] → Cis-hexadec-9-enoyl-[acyl-carrier protein] (n-C16:1) + NAD+ in the cytosol. Enoyl-[acyl-carrier-protein] reductase (NADH) (n-C16:1) (EC 1.3.1.9), no gene assigned.
- H+ + Cis-hexadec-9-enoyl-[acyl-carrier protein] (n-C16:1) + Malonyl-[acyl-carrier protein] → 3-oxo-cis-vacc-11-enoyl-[acyl-carrier protein] + Acyl carrier protein + CO2 in the cytosol. 3-oxoacyl-[acyl-carrier-protein] synthase (n-C18:1) (EC 2.3.1.179), encoded by WP_091248980.1.
- 3-oxo-cis-vacc-11-enoyl-[acyl-carrier protein] + H+ + NADPH → (R)-3-hydroxy-cis-vacc-11-enoyl-[acyl-carrier protein] + NADP+ in the cytosol. 3-oxoacyl-[acyl-carrier-protein] reductase (n-C18:1) (EC 1.1.1.100), encoded by WP_091240395.1 or WP_091241260.1 or WP_091246565.1 or WP_091246589.1 or WP_091247404.1 or WP_091248463.1.
- (R)-3-hydroxy-cis-vacc-11-enoyl-[acyl-carrier protein] → H2O + Trans-3-cis-11-vacceoyl-[acyl-carrier protein] in the cytosol. 3-hydroxyacyl-[acyl-carrier-protein] dehydratase (n-C18:1) (EC 4.2.1.61), no gene assigned.
- H+ + NADH + Trans-3-cis-11-vacceoyl-[acyl-carrier protein] → NAD+ + Cis-octadec-11-enoyl-[acyl-carrier protein] (n-C18:1) in the cytosol. Enoyl-[acyl-carrier-protein] reductase (NADH) (n-C18:1) (EC 1.3.1.9), no gene assigned.
- Acyl carrier protein + ATP + Hexadecanoate (n-C16:0) → AMP + Palmitoyl-ACP (n-C16:0ACP) + Diphosphate in the cytosol. Acyl-[acyl-carrier-protein] synthetase  (n-C16:0) (EC 6.2.1.20), no gene assigned.
- Acyl carrier protein + ATP + Octadecanoate (n-C18:0) → AMP + Octadecanoyl-ACP (n-C18:0ACP) + Diphosphate in the cytosol. Acyl-[acyl-carrier-protein] synthetase  (n-C18:0) (EC 6.2.1.20), no gene assigned.
- Acyl carrier protein + ATP + Dodecanoate (n-C12:0) → AMP + Dodecanoyl-ACP (n-C12:0ACP) + Diphosphate in the cytosol. Acyl-[acyl-carrier-protein] synthetase  (n-C12:0) (EC 6.2.1.), no gene assigned.
- Dodecanoyl-ACP (n-C12:0ACP) + H+ + Malonyl-[acyl-carrier protein] → 3-Oxotetradecanoyl-[acyl-carrier protein] + Acyl carrier protein + CO2 in the cytosol. 3-oxoacyl-[acyl-carrier-protein] synthase (n-C14:0) (EC 2.3.1.86), encoded by WP_091248980.1.
- 3-Oxotetradecanoyl-[acyl-carrier protein] + H+ + NADPH ⇌ (R)-3-Hydroxytetradecanoyl-[acyl-carrier protein] + NADP+ in the cytosol. 3-oxoacyl-[acyl-carrier-protein] reductase (n-C14:0) (EC 2.3.1.86), encoded by WP_091240395.1 or WP_091241260.1 or WP_091246565.1 or WP_091246589.1 or WP_091247404.1 or WP_091248463.1.
- Acyl carrier protein + ATP + Decanoate (n-C10:0) → AMP + Decanoyl-ACP (n-C10:0ACP) + Diphosphate in the cytosol. Acyl-[acyl-carrier-protein] synthetase  (n-C10:0) (EC 6.2.1.20), no gene assigned.
- Decanoyl-ACP (n-C10:0ACP) + H+ + Malonyl-[acyl-carrier protein] → 3-Oxododecanoyl-[acyl-carrier protein] + Acyl carrier protein + CO2 in the cytosol. 3-oxoacyl-[acyl-carrier-protein] synthase (n-C12:0) (EC 2.3.1.86), encoded by WP_091248980.1.
- 3-Oxododecanoyl-[acyl-carrier protein] + H+ + NADPH ⇌ (R)-3-Hydroxydodecanoyl-[acyl-carrier protein] + NADP+ in the cytosol. 3-oxoacyl-[acyl-carrier-protein] reductase (n-C12:0) (EC 2.3.1.86), encoded by WP_091240395.1 or WP_091241260.1 or WP_091246565.1 or WP_091246589.1 or WP_091247404.1 or WP_091248463.1.
- Acyl carrier protein + ATP + Octanoate (n-C8:0) → AMP + Octanoyl-ACP (n-C8:0ACP) + Diphosphate in the cytosol. Acyl-[acyl-carrier-protein] synthetase  (n-C8:0) (EC 6.2.1.), no gene assigned.
- H+ + Malonyl-[acyl-carrier protein] + Octanoyl-ACP (n-C8:0ACP) → 3-Oxodecanoyl-[acyl-carrier protein] + Acyl carrier protein + CO2 in the cytosol. 3-oxoacyl-[acyl-carrier-protein] synthase (n-C10:0) (EC 2.3.1.86), encoded by WP_091248980.1.
- 3-Oxodecanoyl-[acyl-carrier protein] + H+ + NADPH ⇌ (R)-3-Hydroxydecanoyl-[acyl-carrier protein] + NADP+ in the cytosol. 3-oxoacyl-[acyl-carrier-protein] reductase (n-C10:0) (EC 2.3.1.86), encoded by WP_091240395.1 or WP_091241260.1 or WP_091246565.1 or WP_091246589.1 or WP_091247404.1 or WP_091248463.1.
- (R)-3-Hydroxydecanoyl-[acyl-carrier protein] → H2O + Trans-Dec-2-enoyl-[acyl-carrier protein] in the cytosol. 3-hydroxyacyl-[acyl-carrier-protein] dehydratase (n-C10:0) (EC 4.2.1.59), no gene assigned.
- Trans-Dec-2-enoyl-[acyl-carrier protein] ⇌ Cis-dec-3-enoyl-[acyl-carrier protein] (n-C10:1) in the cytosol. Trans-2-decenoyl-ACP isomerase, no gene assigned.
- Cis-dec-3-enoyl-[acyl-carrier protein] (n-C10:1) + H+ + Malonyl-[acyl-carrier protein] → 3-oxo-cis-dodec-5-enoyl-[acyl-carrier protein] + Acyl carrier protein + CO2 in the cytosol. 3-oxoacyl-[acyl-carrier-protein] synthase (n-C12:1) (EC 2.3.1.41), encoded by WP_091248980.1.
- 3-oxo-cis-dodec-5-enoyl-[acyl-carrier protein] + H+ + NADPH → (R)-3-hydroxy-cis-dodec-5-enoyl-[acyl-carrier protein] + NADP+ in the cytosol. 3-oxoacyl-[acyl-carrier-protein] reductase (n-C12:1) (EC 1.1.1.100), encoded by WP_091240395.1 or WP_091241260.1 or WP_091246565.1 or WP_091246589.1 or WP_091247404.1 or WP_091248463.1.
- (R)-3-hydroxy-cis-dodec-5-enoyl-[acyl-carrier protein] → H2O + Trans-3-cis-5-dodecenoyl-[acyl-carrier protein] in the cytosol. 3-hydroxyacyl-[acyl-carrier-protein] dehydratase (n-C12:1) (EC 4.2.1.61), no gene assigned.
- H+ + NADH + Trans-3-cis-5-dodecenoyl-[acyl-carrier protein] → Cis-dodec-5-enoyl-[acyl-carrier protein] (n-C12:1) + NAD+ in the cytosol. Enoyl-[acyl-carrier-protein] reductase (NADH) (n-C12:1) (EC 1.3.1.9), no gene assigned.
- Cis-dodec-5-enoyl-[acyl-carrier protein] (n-C12:1) + H+ + Malonyl-[acyl-carrier protein] → 3-oxo-cis-myristol-7-eoyl-[acyl-carrier protein] + Acyl carrier protein + CO2 in the cytosol. 3-oxoacyl-[acyl-carrier-protein] synthase (n-C14:1) (EC 2.3.1.41), encoded by WP_091248980.1.
- 3-oxo-cis-myristol-7-eoyl-[acyl-carrier protein] + H+ + NADPH → (R)-3-hydroxy-cis-myristol-7-eoyl-[acyl-carrier protein] + NADP+ in the cytosol. 3-oxoacyl-[acyl-carrier-protein] reductase (n-C14:1) (EC 1.1.1.100), encoded by WP_091240395.1 or WP_091241260.1 or WP_091246565.1 or WP_091246589.1 or WP_091247404.1 or WP_091248463.1.
- (R)-3-hydroxy-cis-myristol-7-eoyl-[acyl-carrier protein] → H2O + Trans-3-cis-7-myristoleoyl-[acyl-carrier protein] in the cytosol. 3-hydroxyacyl-[acyl-carrier-protein] dehydratase (n-C14:1) (EC 4.2.1.61), no gene assigned.
- H+ + NADH + Trans-3-cis-7-myristoleoyl-[acyl-carrier protein] → NAD+ + Cis-tetradec-7-enoyl-[acyl-carrier protein] (n-C14:1) in the cytosol. Enoyl-[acyl-carrier-protein] reductase (NADH) (n-C14:1) (EC 1.3.1.9), no gene assigned.
- 2 D-Alanine + ATP ⇌ ADP + D-Alanyl-D-alanine + H+ + Phosphate in the cytosol. D-alanine-D-alanine ligase (reversible) (EC 6.3.2.4), encoded by WP_091242745.1 or WP_091247588.1.
- D-Alanyl-D-alanine + ATP + UDP-N-acetylmuramoyl-L-alanyl-D-gamma-glutamyl-meso-2,6-diaminopimelate → ADP + H+ + Phosphate + UDP-N-acetylmuramoyl-L-alanyl-D-glutamyl-meso-2,6-diaminopimeloyl-D-alanyl-D-alanine in the cytosol. UDP-N-acetylmuramoyl-L-alanyl-D-glutamyl-meso-2,6-diaminopimeloyl-D-alanyl-D-alanine synthetase (EC 6.3.2.10), encoded by WP_091245568.1.
- Undecaprenyl phosphate + UDP-N-acetylmuramoyl-L-alanyl-D-glutamyl-meso-2,6-diaminopimeloyl-D-alanyl-D-alanine → Undecaprenyl-diphospho-N-acetylmuramoyl-L-alanyl-D-glutamyl-meso-2,6-diaminopimeloyl-D-alanyl-D-alanine + UMP in the cytosol. Phospho-N-acetylmuramoyl-pentapeptide-transferase (meso-2,6-diaminopimelate) (EC 2.7.8.13), encoded by WP_091245566.1.
- UDP-N-acetyl-D-glucosamine + Undecaprenyl-diphospho-N-acetylmuramoyl-L-alanyl-D-glutamyl-meso-2,6-diaminopimeloyl-D-alanyl-D-alanine → H+ + Undecaprenyl-diphospho-N-acetylmuramoyl-(N-acetylglucosamine)-L-ala-D-glu-meso-2,6-diaminopimeloyl-D-ala-D-ala + UDP in the cytosol. UDP-N-acetylglucosamine-N-acetylmuramyl-(pentapeptide)pyrophosphoryl-undecaprenol N-acetylglucosamine transferase (EC 2.4.1.227), encoded by WP_091243323.1 or WP_091245489.1.
- Undecaprenyl-diphospho-N-acetylmuramoyl-(N-acetylglucosamine)-L-ala-D-glu-meso-2,6-diaminopimeloyl-D-ala-D-ala [cytosol] ⇌ Undecaprenyl-diphospho-N-acetylmuramoyl-(N-acetylglucosamine)-L-ala-D-glu-meso-2,6-diaminopimeloyl-D-ala-D-ala [extracellular space]. PBP substrate translocator, encoded by WP_091241638.1.
- Ethanolamine → Acetaldehyde + Ammonium in the cytosol. Ethanolamine ammonia-lyase (EC 4.3.1.7), encoded by WP_091247169.1 and WP_091247171.1.
- ATP [cytosol] + CoA [cytosol] + Decanoate (n-C10:0) [periplasm] + H+ [periplasm] → AMP [cytosol] + Decanoyl-CoA (n-C10:0CoA) [cytosol] + H+ [cytosol] + Diphosphate [cytosol]. Fatty-acid-CoA ligase (decanoate transport via vectoral Co-A coupling), encoded by WP_091239096.1 or WP_091243993.1 or WP_091246234.1 or WP_091246861.1 or WP_091248469.1.
- Decanoyl-CoA (n-C10:0CoA) + H2O → CoA + Decanoate (n-C10:0) + H+ in the cytosol. Fatty-acid-CoA thioesterase (decanoate) (EC 3.1.2.2), encoded by WP_091245341.1.
- ATP [cytosol] + CoA [cytosol] + Dodecanoate (n-C12:0) [periplasm] + H+ [periplasm] → AMP [cytosol] + Dodecanoyl-CoA (n-C12:0CoA) [cytosol] + H+ [cytosol] + Diphosphate [cytosol]. Fatty-acid-CoA ligase (dodecanoate transport via vectoral Co-A coupling), encoded by WP_091239096.1 or WP_091243993.1 or WP_091246234.1 or WP_091246861.1 or WP_091248469.1.
- Dodecanoyl-CoA (n-C12:0CoA) + H2O → CoA + Dodecanoate (n-C12:0) + H+ in the cytosol. Fatty-acid-CoA thioesterase (dodecanoate) (EC 3.1.2.2), encoded by WP_091245341.1.
- ATP [cytosol] + CoA [cytosol] + H+ [periplasm] + Tetradecanoate (n-C14:0) [periplasm] → AMP [cytosol] + H+ [cytosol] + Diphosphate [cytosol] + Tetradecanoyl-CoA (n-C14:0CoA) [cytosol]. Fatty-acid-CoA ligase (tetradecanoate transport via vectoral Co-A coupling), encoded by WP_091239096.1 or WP_091243993.1 or WP_091246234.1 or WP_091246861.1 or WP_091248469.1.
- H2O + Tetradecanoyl-CoA (n-C14:0CoA) → CoA + H+ + Tetradecanoate (n-C14:0) in the cytosol. Fatty-acid-CoA thioesterase (tetradecanoate) (EC 3.1.2.2), encoded by WP_091245341.1 or WP_091246899.1.
- ATP [cytosol] + CoA [cytosol] + H+ [periplasm] + Tetradecenoate (n-C14:1) [periplasm] → AMP [cytosol] + H+ [cytosol] + Diphosphate [cytosol] + Tetradecenoyl-CoA (n-C14:1CoA) [cytosol]. Fatty-acid-CoA ligase (tetradecenoate transport via vectoral Co-A coupling), encoded by WP_091239096.1 or WP_091243993.1 or WP_091246234.1 or WP_091246861.1 or WP_091248469.1.
- H2O + Tetradecenoyl-CoA (n-C14:1CoA) → CoA + H+ + Tetradecenoate (n-C14:1) in the cytosol. Fatty-acid-CoA thioesterase (tetradecenoate), encoded by WP_091245341.1.
- ATP [cytosol] + CoA [cytosol] + H+ [periplasm] + Hexadecanoate (n-C16:0) [periplasm] → AMP [cytosol] + H+ [cytosol] + Palmitoyl-CoA (n-C16:0CoA) [cytosol] + Diphosphate [cytosol]. Fatty-acid-CoA ligase (hexadecanoate transport via vectoral Co-A coupling), encoded by WP_091239096.1 or WP_091243993.1 or WP_091246234.1 or WP_091246861.1 or WP_091248469.1.
- H2O + Palmitoyl-CoA (n-C16:0CoA) → CoA + H+ + Hexadecanoate (n-C16:0) in the cytosol. Fatty-acid-CoA thioesterase (hexadecanoate) (EC 3.1.2.22), encoded by WP_091245341.1 or WP_091246899.1.
- ATP [cytosol] + CoA [cytosol] + H+ [periplasm] + Hexadecenoate (n-C16:1) [periplasm] → AMP [cytosol] + H+ [cytosol] + Hexadecenoyl-CoA (n-C16:1CoA) [cytosol] + Diphosphate [cytosol]. Fatty-acid-CoA ligase (hexadecenoate transport via vectoral Co-A coupling), encoded by WP_091239096.1 or WP_091243993.1 or WP_091246234.1 or WP_091246861.1 or WP_091248469.1.
- H2O + Hexadecenoyl-CoA (n-C16:1CoA) → CoA + H+ + Hexadecenoate (n-C16:1) in the cytosol. Fatty-acid-CoA thioesterase (hexadecenoate), encoded by WP_091245341.1 or WP_091246899.1.
- ATP [cytosol] + CoA [cytosol] + H+ [periplasm] + Octadecanoate (n-C18:0) [periplasm] → AMP [cytosol] + H+ [cytosol] + Diphosphate [cytosol] + Stearoyl-CoA (n-C18:0CoA) [cytosol]. Fatty-acid-CoA ligase (octadecanoate transport via vectoral Co-A coupling), encoded by WP_091239096.1 or WP_091243993.1 or WP_091246234.1 or WP_091246861.1 or WP_091248469.1.
- H2O + Stearoyl-CoA (n-C18:0CoA) → CoA + H+ + Octadecanoate (n-C18:0) in the cytosol. Fatty-acid-CoA thioesterase (octadecanoate) (EC 3.1.2.2), encoded by WP_091245341.1.
- ATP [cytosol] + CoA [cytosol] + H+ [periplasm] + Octadecenoate (n-C18:1) [periplasm] → AMP [cytosol] + H+ [cytosol] + Octadecenoyl-CoA (n-C18:1CoA) [cytosol] + Diphosphate [cytosol]. Fatty-acid-CoA ligase (octadecenoate transport via vectoral Co-A coupling), encoded by WP_091239096.1 or WP_091243993.1 or WP_091246234.1 or WP_091246861.1 or WP_091248469.1.
- H2O + Octadecenoyl-CoA (n-C18:1CoA) → CoA + H+ + Octadecenoate (n-C18:1) in the cytosol. Fatty-acid-CoA thioesterase (octadecenoate), encoded by WP_091245341.1.
- ATP [cytosol] + CoA [cytosol] + H+ [periplasm] + Hexanoate (n-C6:0) [periplasm] → AMP [cytosol] + H+ [cytosol] + Hexanoyl-CoA (n-C6:0CoA) [cytosol] + Diphosphate [cytosol]. Fatty-acid-CoA ligase (hexanoate transport via vectoral Co-A coupling), encoded by WP_091239096.1 or WP_091243993.1 or WP_091246234.1 or WP_091246861.1 or WP_091248469.1.
- H2O + Hexanoyl-CoA (n-C6:0CoA) → CoA + H+ + Hexanoate (n-C6:0) in the cytosol. Fatty-acid-CoA thioesterase (hexanoate), encoded by WP_091245341.1.
- ATP [cytosol] + CoA [cytosol] + H+ [periplasm] + Octanoate (n-C8:0) [periplasm] → AMP [cytosol] + H+ [cytosol] + Octanoyl-CoA (n-C8:0CoA) [cytosol] + Diphosphate [cytosol]. Fatty-acid-CoA ligase (octanoate transport via vectoral Co-A coupling), encoded by WP_091239096.1 or WP_091243993.1 or WP_091246234.1 or WP_091246861.1 or WP_091248469.1.
- H2O + Octanoyl-CoA (n-C8:0CoA) → CoA + H+ + Octanoate (n-C8:0) in the cytosol. Fatty-acid-CoA thioesterase (octanoate), encoded by WP_091245341.1.
- Acetyl-CoA + D-Glucosamine 1-phosphate → N-Acetyl-D-glucosamine 1-phosphate + CoA + H+ in the cytosol. Glucosamine-1-phosphate N-acetyltransferase (EC 2.3.1.157), encoded by WP_091244203.1.
- N-Acetyl-D-glucosamine 1-phosphate + H+ + UTP → Diphosphate + UDP-N-acetyl-D-glucosamine in the cytosol. UDP-N-acetylglucosamine diphosphorylase (EC 2.7.7.23), encoded by WP_091244203.1.
- Phosphoenolpyruvate + UDP-N-acetyl-D-glucosamine → Phosphate + UDP-N-acetyl-3-O-(1-carboxyvinyl)-D-glucosamine in the cytosol. UDP-N-acetylglucosamine 1-carboxyvinyltransferase (EC 2.5.1.7), encoded by WP_091242490.1 or WP_091247855.1.
- H+ + NADPH + UDP-N-acetyl-3-O-(1-carboxyvinyl)-D-glucosamine → NADP+ + UDP-N-acetylmuramate in the cytosol. UDP-N-acetylenolpyruvoylglucosamine reductase (EC 1.3.1.98), encoded by WP_091250289.1.
- L-Alanine + ATP + UDP-N-acetylmuramate → ADP + H+ + Phosphate + UDP-N-acetylmuramoyl-L-alanine in the cytosol. UDP-N-acetylmuramoyl-L-alanine synthetase (EC 6.3.2.8), encoded by WP_091245488.1.
- ATP + D-Glutamate + UDP-N-acetylmuramoyl-L-alanine → ADP + H+ + Phosphate + UDP-N-acetylmuramoyl-L-alanyl-D-glutamate in the cytosol. UDP-N-acetylmuramoyl-L-alanyl-D-glutamate synthetase (EC 6.3.2.9), encoded by WP_091245493.1.
- Meso-2,6-Diaminoheptanedioate + ATP + UDP-N-acetylmuramoyl-L-alanyl-D-glutamate → ADP + H+ + Phosphate + UDP-N-acetylmuramoyl-L-alanyl-D-gamma-glutamyl-meso-2,6-diaminopimelate in the cytosol. UDP-N-acetylmuramoyl-L-alanyl-D-glutamyl-meso-2,6-diaminopimelate synthetase (EC 6.3.2.13), encoded by WP_091245571.1.
- CTP + D-Glucose 1-phosphate + H+ ⇌ Diphosphate + CDP-glucose in the cytosol. Alpha-D-glucose cytidylyltransferase (EC 2.7.7.33), no gene assigned.
- CDP-glucose → H2O + CDP-4-dehydro-6-deoxy-D-glucose in the cytosol. CDP glucose 4 6 dehydratase (EC 4.2.1.45), no gene assigned.
- H+ + NADH + CDP-4-dehydro-6-deoxy-D-glucose → H2O + NAD+ + CDP-4-dehydro-3-6-dideoxy-D-glucose in the cytosol. CDP 4 dehydro 6 deoxyglucose reductase, no gene assigned.
- H+ + NADH + CDP-4-dehydro-3-6-dideoxy-D-glucose → NAD+ + CDP-abequose in the cytosol. CDP abequose synthase, no gene assigned.
- CDP-abequose + Undecaprenyl diphosphate galactose-rhamnose-mannose → CDP + H+ + Undecaprenyl diphosphate galactose-rhamnose-mannose-abequose in the cytosol. Abequosyl transferase, no gene assigned.
- Acetyl-CoA + Undecaprenyl diphosphate galactose-rhamnose-mannose-abequose → CoA + Undecaprenyl diphosphate galactose-rhamnose-mannose-abequose-acetyl in the cytosol. O-antigen Acetyl-Transferase, no gene assigned.
- DTTP + D-Glucose 1-phosphate + H+ → DTDPglucose + Diphosphate in the cytosol. Glucose-1-phosphate thymidylyltransferase (EC 2.7.7.24), encoded by WP_091242093.1.
- DTDPglucose → DTDP-4-dehydro-6-deoxy-D-glucose + H2O in the cytosol. DTDPglucose 4,6-dehydratase (EC 4.2.1.46), encoded by WP_091242097.1 or WP_091243228.1.
- DTDP-4-dehydro-6-deoxy-D-glucose → DTDP-4-dehydro-6-deoxy-L-mannose in the cytosol. DTDP-4-dehydrorhamnose 3,5-epimerase (EC 5.1.3.13), encoded by WP_091242090.1.
- DTDP-4-dehydro-6-deoxy-L-mannose + H+ + NADPH → DTDP-L-rhamnose + NADP+ in the cytosol. DTDP-4-dehydrorhamnose reductase (EC 1.1.1.133), encoded by WP_091242101.1.
- DTDP-L-rhamnose + Undecaprenyl diphosphate galactose → DTDP + H+ + Undecaprenyl diphosphate galactose-rhamnose in the cytosol. Rhamnosyl transferase, no gene assigned.
- GDP-D-mannose + Undecaprenyl diphosphate galactose-rhamnose → GDP + H+ + Undecaprenyl diphosphate galactose-rhamnose-mannose in the cytosol. Mannosyl transferase, no gene assigned.
- D-Glucose 1-phosphate + H+ + UTP → Diphosphate + UDPglucose in the cytosol. UTP-glucose-1-phosphate uridylyltransferase (irreversible) (EC 2.7.7.9), encoded by WP_091243722.1.
- H2O + 2 NAD+ + UDPglucose → 3 H+ + 2 NADH + UDP-D-glucuronate in the cytosol. UDPglucose 6-dehydrogenase (EC 1.1.1.22), encoded by WP_091250814.1.
- D-Fructose 6-phosphate + L-Glutamine → D-Glucosamine 6-phosphate + L-Glutamate in the cytosol. Glutamine-fructose-6-phosphate transaminase (EC 2.6.1.16), encoded by WP_091238728.1.
- D-Glutamate ⇌ L-Glutamate in the cytosol. Glutamate racemase (EC 5.1.1.3), encoded by WP_091244296.1.
- H2O + Two disacharide linked murein units, pentapeptide crosslinked tetrapeptide (A2pm->D-ala) (middle of chain) → D-Alanine + Two disacharide linked murein units, tetrapeptide corsslinked tetrapeptide (A2pm->D-ala) (middle of chain) in the extracellular space. Murein D,D-carboxypeptidase (murein5px4p) (periplasm) (EC 3.4.16.4), encoded by WP_091246110.1.
- H2O + Three disacharide linked murein units (pentapeptide crosslinked tetrapeptide (A2pm->D-ala) tetrapeptide corsslinked tetrapeptide (A2pm->D-ala)) (middle of chain) → D-Alanine + Three disacharide linked murein units (tetrapeptide crosslinked tetrapeptide (A2pm->D-ala) & tetrapeptide corsslinked tetrapeptide (A2pm->D-ala)) (middle of chain) in the extracellular space. Murein D,D-carboxypeptidase (murein5px4px4p) (periplasm) (EC 3.4.16.4), encoded by WP_091246110.1.
- H2O + Two linked disacharide pentapeptide murein units (uncrosslinked, middle of chain) → D-Alanine + Two linked disacharide pentapeptide and tetrapeptide murein units (uncrosslinked, middle of chain) in the extracellular space. Murein D,D-carboxypeptidase (murein5p5p) (periplasm) (EC 3.4.16.4), encoded by WP_091246110.1.
- H2O + Two linked disacharide pentapeptide and tetrapeptide murein units (uncrosslinked, middle of chain) → D-Alanine + Two linked disacharide tetrapeptide murein units (uncrosslinked, middle of chain) in the extracellular space. Murein D,D-carboxypeptidase (murein5p4p) (periplasm) (EC 3.4.16.4), encoded by WP_091246110.1.
- H2O + Two linked disacharide pentapeptide and tripeptide murein units (uncrosslinked, middle of chain) → D-Alanine + Two linked disacharide tetrapeptide and tripeptide murein units (uncrosslinked, middle of chain) in the extracellular space. Murein D,D-carboxypeptidase (murein5p3p) (periplasm) (EC 3.4.16.4), encoded by WP_091246110.1.
- H2O + 1D-myo-Inositol 1-phosphate → Myo-Inositol + Phosphate in the cytosol. Myo-inositol 1-phosphatase (EC 3.1.3.25), encoded by WP_091249582.1.
- H2O + Undecaprenyl diphosphate → H+ + Phosphate + Undecaprenyl phosphate in the cytosol. Undecaprenyl-diphosphatase, encoded by WP_091243333.1.
- 2 H+ + Undecaprenyl phosphate + UDPgalactose → UMP + Undecaprenyl diphosphate galactose in the cytosol. Undecaprenol-phosphate galactosephosphotransferase, no gene assigned.
- GDP-D-mannose + H2O → GMP + 2 H+ + D-Mannose 1-phosphate in the cytosol. GDP-mannose phyrophosphatase (EC 3.6.1.21), encoded by WP_091246508.1.
- GDP + H+ + D-Mannose 1-phosphate → GDP-D-mannose + Phosphate in the cytosol. Mannose-1-phosphate guanylyltransferase (GDP) (EC 2.7.7.22), encoded by WP_091242080.1.

Genes: WP_091240395.1, WP_091241260.1, WP_091246565.1, WP_091246589.1, WP_091247404.1, WP_091248463.1, WP_091248980.1, WP_091242745.1, WP_091247588.1, WP_091247169.1, WP_091247171.1, WP_091245341.1, WP_091246899.1, WP_091239096.1, WP_091243993.1, WP_091246234.1, WP_091246861.1, WP_091248469.1, WP_091244203.1, WP_091242093.1, WP_091243722.1, WP_091246508.1, WP_091238728.1, WP_091244296.1, WP_091242080.1, WP_091246110.1, WP_091249582.1, WP_091245566.1, WP_091242090.1, WP_091242101.1, WP_091242097.1, WP_091243228.1, WP_091245571.1, WP_091241638.1, WP_091242490.1, WP_091247855.1, WP_091243323.1, WP_091245489.1, WP_091245493.1, WP_091245488.1, WP_091250289.1, WP_091243333.1, WP_091250814.1, WP_091245568.1